Protein modification > lipidation > glycophosphatidylinositol (GPI) anchor addition > GPI pre-assembly > mannosyltransferase-I complex > alpha-1,4-mannosyltransferase component PIG-M
Oryza alta, MapMan bin assignment (PLAZA 5.0)

Identifier: 18.3.4.1.3.1
Parent bin: Protein modification > lipidation > glycophosphatidylinositol (GPI) anchor addition > GPI pre-assembly > mannosyltransferase-I complex

Genes assigned to this bin (2):
- GWHGAZTO025928
- GWHGAZTO075879
